Coenzyme metabolism > chlorophyll metabolism > chlorophyll biosynthesis > protochlorophyllide oxidoreductase (POR) activities > light-dependent POR
Acer truncatum, MapMan bin assignment (PLAZA 5.0)

Identifier: 7.13.1.4.1
Parent bin: Coenzyme metabolism > chlorophyll metabolism > chlorophyll biosynthesis > protochlorophyllide oxidoreductase (POR) activities

Genes assigned to this bin (2):
- Atru.chr2.2747
- Atru.chr6.3012
